Organism: Brassica oleracea
Source: PlantRegMap
Method: promoter motif matches that lie in conserved elements or pass the FunTFBS conservation filter

Targets with a functional binding site (FunTFBS) (66):
LOC106292740, LOC106294897, LOC106296217, LOC106296338, LOC106296447, LOC106298160, LOC106298826, LOC106298834, LOC106298871, LOC106299802, LOC106301283, LOC106301829, LOC106303079, LOC106304721, LOC106308237, LOC106309106, LOC106309372, LOC106309514, LOC106309782, LOC106310006, LOC106310241, LOC106310828, LOC106310928, LOC106311840, LOC106311842,
LOC106312596, LOC106312759, LOC106313093, LOC106313392, LOC106313997, LOC106314315, LOC106315321, LOC106315323, LOC106315460, LOC106317487, LOC106319105, LOC106319406, LOC106320667, LOC106321027, LOC106321076, LOC106322640, LOC106322997, LOC106323055, LOC106323976, LOC106324505, LOC106326244, LOC106326759, LOC106327086, LOC106327183, LOC106327188,
LOC106327486, LOC106327487, LOC106327796, LOC106329186, LOC106331196, LOC106332177, LOC106332699, LOC106332951, LOC106333051, LOC106333793, LOC106333831, LOC106334774, LOC106335312, LOC106342682, LOC106343521, LOC106343575

Targets with a motif in a conserved element (253):
LOC106298525, LOC106329491, LOC106310667, LOC106309312, LOC106326387, LOC106295294, LOC106299113, LOC106296875, LOC106340358, LOC106330044, LOC106334083, LOC106313469, LOC106329854, LOC106327648, LOC106325402, LOC106311686, LOC106301901, LOC106313788, LOC106300963, LOC106326454, LOC106306504, LOC106296409, LOC106293774, LOC106327302, LOC106301599,
LOC106325435, LOC106305637, LOC106317144, LOC106339400, LOC106297908, LOC106332289, LOC106341047, LOC106343664, LOC106335432, LOC106297956, LOC106313391, LOC106330855, LOC106332578, LOC106338723, LOC106321015, LOC106318062, LOC106310028, LOC106334484, LOC106320312, LOC106294196, LOC106319653, LOC106343299, LOC106298521, LOC106292336, LOC106344551,
LOC106342310, LOC106317340, LOC106325167, LOC106305036, LOC106312222, LOC106322979, LOC106300543, LOC106339861, LOC106327007, LOC106295387, LOC106341911, LOC106344497, LOC106297761, LOC106322762, LOC106326360, LOC106300810, orf120, LOC106300777, LOC106325542, LOC106324870, LOC106328014, LOC106319759, LOC106308067, LOC106310807, LOC106339105,
LOC106300408, LOC106304499, LOC106318924, LOC106328291, LOC106312302, LOC106312406, LOC106339426, LOC106340401, LOC106304582, LOC106311782, LOC106318076, LOC106317320, LOC106332935, LOC106340235, LOC106341679, LOC106336218, LOC106325872, LOC106296330, LOC106293456, LOC106315731, LOC106307551, LOC106301116, LOC106300457, LOC106331432, LOC106308437,
LOC106307471, LOC106303288, LOC106323150, LOC106335562, LOC106302530, LOC106296009, LOC106319053, LOC106307129, LOC106344119, LOC106340924, LOC106316911, LOC106341920, LOC106296824, LOC106309989, LOC106333296, LOC106339226, LOC106327090, LOC106343434, LOC106295619, LOC106329470, LOC106323674, LOC106306174, LOC106295323, LOC106306687, LOC106332077,
LOC106307878, LOC106329468, LOC106334846, LOC106339552, LOC106309455, LOC106326112, LOC106314192, LOC106339220, LOC106325982, LOC106300894, LOC106324256, LOC106333779, LOC106337428, LOC106316269, atp1, LOC106317629, LOC106305341, LOC106305807, LOC106338564, LOC106335742, LOC106310022, LOC106312515, TRNAF-GAA, LOC106306017, LOC106326081,
LOC106293808, LOC106333976, LOC106314072, LOC106326299, LOC106335389, LOC106300041, LOC106332244, LOC106299910, LOC106344949, LOC106331238, LOC106307186, LOC106332148, LOC106343334, LOC106331114, LOC106326294, LOC106323836, LOC106338014, LOC106318460, LOC106343286, LOC106297924, LOC106325354, LOC106340518, LOC106311937, LOC106335154, LOC106294090,
LOC106316387, TRNAV-AAC, LOC106342121, LOC106300355, LOC106317908, LOC106338852, LOC106342347, LOC106313487, LOC106334544, LOC106344279, LOC106310787, LOC106309450, LOC106313913, LOC106318771, LOC106325321, LOC106335864, LOC106311188, LOC106335960, LOC106320914, LOC106318283, LOC106330117, LOC106332184, LOC106304605, LOC106301111, LOC106309011,
LOC106299165, LOC106304968, LOC106343993, LOC106307877, LOC106333174, LOC106332973, LOC106325744, LOC106343485, TRNAA-AGC, LOC106322878, LOC106307043, LOC106325174, LOC106311729, LOC106322418, LOC106329337, LOC106333662, LOC106326356, LOC106298217, LOC106325466, LOC106305336, LOC106339058, LOC106307005, LOC106320105, LOC106325220, LOC106294873,
LOC106314699, LOC106333079, LOC106343017, TRNAP-UGG, LOC106315647, LOC106333761, LOC106331269, LOC106328641, LOC106311053, LOC106311783, LOC106333022, LOC106320658, LOC106327167, LOC106303268, LOC106311853, LOC106333846, LOC106340580, LOC106336942, LOC106329363, LOC106335973, LOC106309919, LOC106321325, LOC106334261, LOC106339264, LOC106331132,
LOC106344472, LOC106307853, LOC106330623

Regulon: LOC106304830 targets
Product: probable WRKY transcription factor 30
